Organism: Dioscorea dumetorum
Source: MapMan bin assignment (PLAZA 5.0)

Genes assigned to this bin (2):
- DDU068G0016
- DDU521G0339

MapMan bin: RNA processing > organelle machinery > pre-mRNA splicing > mitochondrial RNA splicing > splicing factor (ABO5)
Identifier: 16.11.4.2.3
Parent bin: RNA processing > organelle machinery > pre-mRNA splicing > mitochondrial RNA splicing
